linear furanocoumarin biosynthesis

Organism: Oryza rufipogon
Source: OrufipogonCyc enzyme list, placed on PMN pathways by enzyme name (computationally predicted pathway/genome database)

Identifier: PWY-5365
Pathway class: Coumarins Biosynthesis
Expected taxonomic range: Magnoliophyta
Evidence in the reference record: computational

Summary (from the reference record of this pathway):
Linear furanocoumarin biosynthesis is stimulated by fungal elicitors [PMID 6682038, 8062387] and stresses, such as wounding or acid fog, and serve to reinforce the cell wall. Biosynthesis of bergapten is the last fully elucidated step in this biosynthetic pathway. Further hydoxylated and methyl ester forms are known to be produced through a series of as yet unidentified reactions.

Reaction steps:
1. umbelliferone + prenyl diphosphate => demethylsuberosin + diphosphate (EC 2.5.1.-; RXN-8382)
   no enzyme is linked to this step in the database
   follows step 5
2. demethylsuberosin + dioxygen + NADPH => (+)-marmesin + NADP+ + H2O (EC 1.14.14.66; RXN-8383)
   no enzyme is linked to this step in the database
3. (+)-marmesin + NADPH + dioxygen => psoralen + NADP+ + acetone + H2O (EC 1.14.14.141; RXN-8386)
   enzyme: psoralen synthase, encoded by ORUFI06G10760
4. psoralen + NADPH + H2O => bergaptol + NADP+ (RXN-8387)
   no enzyme is linked to this step in the database
5. bergaptol + S-adenosyl-L-methionine => bergapten + S-adenosyl-L-homocysteine (EC 2.1.1.69; 2.1.1.69-RXN)
   no enzyme is linked to this step in the database

Genes (1): ORUFI06G10760
